Organism: Pantoea cypripedii. Proteins placed by automatic annotation (unreviewed entries).

Sub-pathway: 5-phospho-alpha-D-ribose 1-diphosphate from D-ribose 5-phosphate (route I)
Step 1 of 1: ribose-phosphate diphosphokinase (EC 2.7.6.1). Genes: prs (HA50_11445, A0A1X1EVB8)
  D-ribose 5-phosphate + ATP = 5-phospho-alpha-D-ribose 1-diphosphate + AMP + H(+) [RHEA:15609]

Sub-pathway: 5-phospho-alpha-D-ribose 1-diphosphate from D-ribose 5-phosphate (route II)
Step 3 of 3: ribose 1,5-bisphosphate phosphokinase (EC 2.7.4.23). Genes: phnN (HA50_12025, A0A1X1EVH6)
  alpha-D-ribose 1,5-bisphosphate + ATP = 5-phospho-alpha-D-ribose 1-diphosphate + ADP [RHEA:20109]

Not placed at a step:
Member: phosphopentomutase (EC 5.4.2.7). Genes: deoB (HA50_17130, A0A1X1EYB9)
  2-deoxy-alpha-D-ribose 1-phosphate = 2-deoxy-D-ribose 5-phosphate [RHEA:27658]
  alpha-D-ribose 1-phosphate = D-ribose 5-phosphate [RHEA:18793]

Pathway: 5-phospho-alpha-D-ribose 1-diphosphate biosynthesis (metabolic intermediate biosynthesis) in Pantoea cypripedii.
